A KEGG organism pathway
Organism: Paenacidovorax monticola (Prokaryotes > Bacteria > Betaproteobacteria > Paenacidovorax)
Genes are placed on KEGG's reference pathway by orthology. The organism may not use every step.

Reactions:
* UDP-glucose <=> UDP-glucuronate. UDP-glucose + H2O + 2 NAD+ <=> UDP-glucuronate + 2 NADH + 2 H+ (R00286, EC 1.1.1.22). Catalysed by UDPglucose 6-dehydrogenase: H9L24_13620.
* D-Glucose 1-phosphate => UDP-glucose. UTP + D-Glucose 1-phosphate <=> Diphosphate + UDP-glucose (R00289, EC 2.7.7.9). Catalysed by UTP--glucose-1-phosphate uridylyltransferase: galU (H9L24_21345).
* 2,5-Dioxopentanoate => 2-Oxoglutarate. 2,5-Dioxopentanoate + NAD+ + H2O <=> 2-Oxoglutarate + NADH + H+ (R11768, EC 1.2.1.-). Catalysed by alpha-ketoglutaric semialdehyde dehydrogenase: H9L24_11140.
* D-Ribulose 5-phosphate <=> D-Xylulose 5-phosphate (R01529, EC 5.1.3.1). Catalysed by ribulose-phosphate 3-epimerase: rpe (H9L24_13035).

Name of this pathway: Pentose and glucuronate interconversions - Paenacidovorax monticola
KEGG pathway amon00040
Class: Metabolism > Carbohydrate metabolism
